Steroid degradation - Shewanella decolorationis
KEGG pathway sdeo00984
Organism: Shewanella decolorationis (Prokaryotes > Bacteria > other Gammaproteobacteria > Shewanella)
Projected from a reference pathway through KEGG orthologs, so not all of it need apply to this organism.
Class: Metabolism > Xenobiotics biodegradation and metabolism

Reactions
  3-[(3aS,4S,5R,7aS)-5-Hydroxy-7a-methyl-1-oxooctahydro-1H-inden-4-yl]-3-oxopropanoyl-CoA => Acetyl-CoA + (3aS,4S,5R,7aS)-5-Hydroxy-7a-methyl-1-oxooctahydro-1H-indene-4-carboxyl-CoA. 3-[(3aS,4S,5R,7aS)-5-Hydroxy-7a-methyl-1-oxooctahydro-1H-inden-4-yl]-3-oxopropanoyl-CoA + CoA <=> (3aS,4S,5R,7aS)-5-Hydroxy-7a-methyl-1-oxooctahydro-1H-indene-4-carboxyl-CoA + Acetyl-CoA (R13479, EC 2.3.1.16). Catalysed by acetyl-CoA acyltransferase: fadA (D0436_00210), fadI (D0436_08350).
  9-Carboxy-6-methyl-3,7-dioxononanoyl-CoA => Acetyl-CoA + 7-Carboxy-4-methyl-5-oxoheptanoyl-CoA. 9-Carboxy-6-methyl-3,7-dioxononanoyl-CoA + CoA <=> 7-Carboxy-4-methyl-5-oxoheptanoyl-CoA + Acetyl-CoA (R13483, EC 2.3.1.16). Catalysed by acetyl-CoA acyltransferase: fadA, fadI.
  3,24-Dioxocholest-4-en-26-oyl-CoA => Propanoyl-CoA + 3-Oxochol-4-en-24-oyl-CoA. 3,24-Dioxocholest-4-en-26-oyl-CoA + CoA <=> 3-Oxochol-4-en-24-oyl-CoA + Propanoyl-CoA (R13467, EC 2.3.1.16). Catalysed by acetyl-CoA acyltransferase: fadA, fadI.
  3,22-Dioxochol-4-en-24-oyl-CoA => Acetyl-CoA + 3-Oxopregnene-20-carboxyl-CoA. 3,22-Dioxochol-4-en-24-oyl-CoA + CoA <=> 3-Oxopregnene-20-carboxyl-CoA + Acetyl-CoA (R13471, EC 2.3.1.16). Catalysed by acetyl-CoA acyltransferase: fadA, fadI.
